Regulation of Expression and Function of Type I Classical Cadherins

Organism: Drosophila melanogaster
Source: Reactome R-DME-9764274; GO: regulation of cell-cell adhesion mediated by cadherin (GO:2000047)

Inferred computationally, by protein orthology, from the curated human pathway; names of forms and residue numbers follow that pathway's proteins.

Part of: Regulation of Homotypic Cell-Cell Adhesion
Contains the pathways:
- Regulation of CDH1 Expression and Function

References, PMID: 22555008, 38045551, 25276428, 28507022, 28268172

Participating genes (sub-pathways included) (26): CG42304, Caf1-55, CtBP, E(z), HDAC1, His2Av, His2B, His3, His3.3A, His3.3B, His4, Set8, Spt, Sry-alpha, Su(var)3-3, Su(z)12, Vinc, alpha-Cat, arm, brm, escl, gro, p120ctn, twi, woc, zfh1